A KEGG organism pathway
Organism: Chrysemys picta (western painted turtle) (Eukaryotes > Animals > Reptiles > Testudines)
Genes are placed on KEGG's reference pathway by orthology. The organism may not use every step.

Reaction sequence 1 (genes listed for only part of it):
Step 1: 4-Hydroxybenzoate + all-trans-Polyprenyl diphosphate => 4-Hydroxy-3-polyprenylbenzoate. all-trans-Polyprenyl diphosphate + 4-Hydroxybenzoate <=> 4-Hydroxy-3-polyprenylbenzoate + Diphosphate (R05000, EC 2.5.1.39). Catalysed by 4-hydroxybenzoate polyprenyltransferase: COQ2 (101951869).
Step 2: 4-Hydroxy-3-polyprenylbenzoate => 3,4-Dihydroxy-5-polyprenylbenzoate. 4-Hydroxy-3-polyprenylbenzoate + 2 Reduced [2Fe-2S] ferredoxin + Oxygen + 2 H+ <=> 3,4-Dihydroxy-5-polyprenylbenzoate + 2 Oxidized [2Fe-2S] ferredoxin + H2O (R08770, EC 1.14.15.45). Catalysed by 4-hydroxy-3-polyprenylbenzoate 5-hydroxylase / 2-methoxy-6-polyprenylphenol 4-hydroxylase: COQ6 (101952074).
Step 3: 3,4-Dihydroxy-5-polyprenylbenzoate => 3-Methoxy-4-hydroxy-5-polyprenylbenzoate. 3,4-Dihydroxy-5-polyprenylbenzoate + S-Adenosyl-L-methionine <=> 3-Methoxy-4-hydroxy-5-polyprenylbenzoate + S-Adenosyl-L-homocysteine (R08771, EC 2.1.1.114). Catalysed by polyprenyldihydroxybenzoate methyltransferase / 3-demethylubiquinol 3-O-methyltransferase: COQ3 (101933988).
Step 4: 3-Methoxy-4-hydroxy-5-polyprenylbenzoate => 2-Polyprenyl-6-methoxyphenol. 3-Methoxy-4-hydroxy-5-polyprenylbenzoate <=> 2-Polyprenyl-6-methoxyphenol + CO2 (R08772, EC 4.1.1.130). Catalysed by 4-hydroxy-3-methoxy-5-polyprenylbenzoate decarboxylase: COQ4 (101936089).
Step 5: 2-Polyprenyl-6-methoxyphenol => 2-Methoxy-6-all-trans-polyprenyl-1,4-benzoquinol. 2-Polyprenyl-6-methoxyphenol + 2 Reduced [2Fe-2S] ferredoxin + Oxygen + 2 H+ <=> 2-Methoxy-6-all-trans-polyprenyl-1,4-benzoquinol + 2 Oxidized [2Fe-2S] ferredoxin + H2O (R13426, EC 1.14.15.46). Catalysed by 4-hydroxy-3-polyprenylbenzoate 5-hydroxylase / 2-methoxy-6-polyprenylphenol 4-hydroxylase: COQ6.
Step 6: 2-Methoxy-6-all-trans-polyprenyl-1,4-benzoquinol => 5-Methoxy-2-methyl-3-(all-trans-polyprenyl)benzene-1,4-diol. S-Adenosyl-L-methionine + 2-Methoxy-6-all-trans-polyprenyl-1,4-benzoquinol <=> S-Adenosyl-L-homocysteine + 5-Methoxy-2-methyl-3-(all-trans-polyprenyl)benzene-1,4-diol (R09737, EC 2.1.1.201). Catalysed by 2-methoxy-6-polyprenyl-1,4-benzoquinol methylase: COQ5 (101937336).
Step 7: 5-Methoxy-2-methyl-3-(all-trans-polyprenyl)benzene-1,4-diol <=> 2-Polyprenyl-3-methyl-6-methoxy-1,4-benzoquinone. Reaction R13456. No gene is listed for this step.
Step 8: 2-Polyprenyl-3-methyl-6-methoxy-1,4-benzoquinone => 2-Polyprenyl-3-methyl-5-hydroxy-6-methoxy-1,4-benzoquinone. 2-Polyprenyl-3-methyl-6-methoxy-1,4-benzoquinone + NADH + Oxygen <=> 2-Polyprenyl-3-methyl-5-hydroxy-6-methoxy-1,4-benzoquinone + NAD+ + H2O (R13408, EC 1.14.13.253). Catalysed by 3-demethoxyubiquinone 3-hydroxylase (NADH): COQ7 (101946060).
Step 9: 2-Polyprenyl-3-methyl-5-hydroxy-6-methoxy-1,4-benzoquinone <=> Ubiquinone. 2-Polyprenyl-3-methyl-5-hydroxy-6-methoxy-1,4-benzoquinone + S-Adenosyl-L-methionine <=> Ubiquinone + S-Adenosyl-L-homocysteine (R08781, EC 2.1.1.64). Catalysed by polyprenyldihydroxybenzoate methyltransferase / 3-demethylubiquinol 3-O-methyltransferase: COQ3.

Further reactions:
  5-Methoxy-2-methyl-3-(all-trans-polyprenyl)benzene-1,4-diol => 3-Demethylubiquinol. 5-Methoxy-2-methyl-3-(all-trans-polyprenyl)benzene-1,4-diol + Reduced acceptor + Oxygen <=> 3-Demethylubiquinol + Acceptor + H2O (R12067, EC 1.14.99.60). Catalysed by 3-demethoxyubiquinol 3-hydroxylase: COQ7.
  Phylloquinol => Vitamin K1 epoxide. Gla protein + Vitamin K1 epoxide + H2O <=> Gla protein precursor + Phylloquinol + CO2 + Oxygen (R05144, EC 4.1.1.90). Catalysed by vitamin K-dependent gamma-carboxylase: GGCX (101940387).
  Vitamin K1 epoxide => Phylloquinone. Phylloquinone + Oxidized dithiothreitol + H2O <=> Vitamin K1 epoxide + Dithiothreitol (R03511, EC 1.17.4.4). Catalysed by vitamin-K-epoxide reductase (warfarin-sensitive): VKORC1L1 (101932287), 101952869.
  Phylloquinone => Phylloquinol. Phylloquinone + NADH + H+ <=> Phylloquinol + NAD+ (R03816, EC 1.6.5.2). Catalysed by NAD(P)H dehydrogenase (quinone): NQO1 (101947903).
  Links 2-Polyprenyl-3-methyl-6-methoxy-1,4-benzoquinone and 2-Polyprenyl-3-methyl-5-hydroxy-6-methoxy-1,4-benzoquinone. 2-Polyprenyl-3-methyl-6-methoxy-1,4-benzoquinone + Reduced acceptor + Oxygen <=> 2-Polyprenyl-3-methyl-5-hydroxy-6-methoxy-1,4-benzoquinone + Acceptor + H2O (R08775, EC 1.14.13.-). Catalysed by 3-demethoxyubiquinol 3-hydroxylase: COQ7.
  Menaquinol => 2,3-Epoxymenaquinone. 2,3-Epoxymenaquinone + Gla protein + H2O <=> Menaquinol + Gla protein precursor + CO2 + Oxygen (R09991, EC 4.1.1.90). Catalysed by vitamin K-dependent gamma-carboxylase: GGCX.
  2,3-Epoxymenaquinone => Menaquinone. 2,3-Epoxymenaquinone + Dithiothreitol <=> Menaquinone + Oxidized dithiothreitol + H2O (R09992, EC 1.17.4.4). Catalysed by vitamin-K-epoxide reductase (warfarin-sensitive): VKORC1L1, 101952869.
  Menaquinone => Menaquinol. Menaquinone + H+ + NADH <=> Menaquinol + NAD+ (R02964, EC 1.6.5.2). Catalysed by NAD(P)H dehydrogenase (quinone): NQO1.
  L-Tyrosine => 3-(4-Hydroxyphenyl)pyruvate. L-Tyrosine + 2-Oxoglutarate <=> 3-(4-Hydroxyphenyl)pyruvate + L-Glutamate (R00734, EC 2.6.1.5). Catalysed by tyrosine aminotransferase: TAT (101940425).
  3-(4-Hydroxyphenyl)pyruvate => Homogentisate. 3-(4-Hydroxyphenyl)pyruvate + Oxygen <=> Homogentisate + CO2 (R02521, EC 1.13.11.27). Catalysed by 4-hydroxyphenylpyruvate dioxygenase: HPD (101937926).
  2-Hexaprenyl-3-methyl-5-hydroxy-6-methoxy-1,4-benzoquinone => Ubiquinone. 2-Hexaprenyl-3-methyl-5-hydroxy-6-methoxy-1,4-benzoquinone + S-Adenosyl-L-methionine <=> Ubiquinone-6 + S-Adenosyl-L-homocysteine (R02175, EC 2.1.1.64). Catalysed by polyprenyldihydroxybenzoate methyltransferase / 3-demethylubiquinol 3-O-methyltransferase: COQ3.
  S-Adenosyl-L-methionine + 3-Demethylubiquinone-9 <=> S-Adenosyl-L-homocysteine + Ubiquinone-9 (R07235, EC 2.1.1.64). Catalysed by polyprenyldihydroxybenzoate methyltransferase / 3-demethylubiquinol 3-O-methyltransferase: COQ3.
  2-Polyprenyl-6-methoxyphenol + Oxygen <=> 2-Polyprenyl-6-methoxy-1,4-benzoquinone + H2O (R08773, EC 1.14.13.-). Catalysed by 4-hydroxy-3-polyprenylbenzoate 5-hydroxylase / 2-methoxy-6-polyprenylphenol 4-hydroxylase: COQ6.
  2-Polyprenyl-6-methoxy-1,4-benzoquinone + S-Adenosyl-L-methionine <=> 2-Polyprenyl-3-methyl-6-methoxy-1,4-benzoquinone + S-Adenosyl-L-homocysteine (R08774). Catalysed by 2-methoxy-6-polyprenyl-1,4-benzoquinol methylase: COQ5.

Name of this pathway: Ubiquinone and other terpenoid-quinone biosynthesis - Chrysemys picta (western painted turtle)
KEGG pathway cpic00130
Class: Metabolism > Metabolism of cofactors and vitamins

Ubiquinone (UQ), also called coenzyme Q, and plastoquinone (PQ) are electron carriers in oxidative phosphorylation and photosynthesis, respectively. The quinoid nucleus of ubiquinone is derived from the shikimate pathway; 4-hydroxybenzoate is directly formed from chorismate in bacteria, while it can be formed from either chorismate or tyrosine in yeast. The following biosynthesis of terpenoid moiety involves reactions of prenylation, decarboxylation, and three hydroxylations alternating with three methylations. The order of these reactions are somewhat different between bacteria and yeast. Phylloquinone (vitamin K1), menaquinone (vitamin K2), and tocopherol (vitamin E) are fat-soluble vitamins. Phylloquinone is a compound present in all photosynthetic plants serving as a cofactor for photosystem I-mediated electron transport. Menaquinone is an obligatory component of the electron-transfer pathway in bacteria.

Modules complete in this genome:
  Ubiquinone biosynthesis, eukaryotes, 4-hydroxybenzoate + polyprenyl-PP => ubiquinone (M00128)
